Organism: Pseudomonas chlororaphis. Proteins placed by automatic annotation (unreviewed entries).

Sub-pathway: phosphatidylethanolamine from CDP-diacylglycerol
Step 2 of 2: phosphatidylserine decarboxylase (EC 4.1.1.65). Genes: psd (VM99_05400, A0A0G3GAG4)
  a 1,2-diacyl-sn-glycero-3-phospho-L-serine + H(+) = a 1,2-diacyl-sn-glycero-3-phosphoethanolamine + CO2 [RHEA:20828]

Pathway: phosphatidylethanolamine biosynthesis (phospholipid metabolism) in Pseudomonas chlororaphis.
